tRNA modification in Thermovibrio ammonificans HB-1

Genome GCF_000185805.1 (Aquificota); 40 of 67 orthologous groups present.

- DusA, tRNA-dihydrouridine synthase (COG0042; EC 1.3.1.91): THEAM_RS01250 (WP_013537003.1, 316 aa)
- MiaA, tRNA A37 N6-isopentenylltransferase MiaA (COG0324; EC 2.5.1.75): THEAM_RS02570 (WP_013537259.1, 307 aa)
- MiaB, tRNA A37 methylthiotransferase MiaB (COG0621; EC 2.8.4.3): THEAM_RS02850 (WP_232203435.1, 438 aa), THEAM_RS08140 (WP_013538352.1, 442 aa), THEAM_RS08255 (WP_013538375.1, 431 aa)
- TsaB, tRNA A37 threonylcarbamoyladenosine modification protein TsaB (COG1214): THEAM_RS09405 (WP_013537295.1, 196 aa)
- TsaC, tRNA A37 threonylcarbamoyladenosine synthetase subunit TsaC/SUA5/YrdC (COG0009; EC 2.7.7.87): THEAM_RS01110 (WP_013536975.1, 206 aa)
- TsaD, tRNA A37 threonylcarbamoyltransferase TsaD (COG0533; EC 2.3.1.234): THEAM_RS04475 (WP_013537640.1, 328 aa)
- TsaE, tRNA A37 threonylcarbamoyladenosine biosynthesis protein TsaE (COG0802): THEAM_RS02980 (WP_013537345.1, 158 aa)
- TrmD, tRNA G37 N-methylase TrmD (COG0336; EC 2.1.1.228): THEAM_RS08045 (WP_013538333.1, 252 aa)
- MnmA, tRNA U34 2-thiouridine synthase MnmA/TrmU, contains the PP-loop ATPase domain (COG0482; EC 2.8.1.13): THEAM_RS07175 (WP_013538170.1, 329 aa), THEAM_RS08415 (WP_013538396.1, 357 aa)
- MnmC, tRNA U34 5-methylaminomethyl-2-thiouridine-forming methyltransferase MnmC (COG4121; EC 2.1.1.61): THEAM_RS08130 (WP_013538350.1, 282 aa)
- MnmE, tRNA U34 5-carboxymethylaminomethyl modifying GTPase MnmE/TrmE (COG0486): THEAM_RS04180 (WP_013537581.1, 469 aa)
- MnmG, tRNA U34 5-carboxymethylaminomethyl modifying enzyme MnmG/GidA (COG0445): THEAM_RS08485 (WP_013538409.1, 635 aa)
- PcnB, tRNA nucleotidyltransferase/poly(A) polymerase (COG0617; EC 2.7.7.72): THEAM_RS01865 (WP_013537119.1, 480 aa), THEAM_RS04510 (WP_013537647.1, 881 aa)
- QueA, S-adenosylmethionine:tRNA-ribosyltransferase-isomerase (queuine synthetase) (COG0809; EC 2.4.99.17): THEAM_RS08810 (WP_013538470.1, 343 aa)
- QueC, 7-cyano-7-deazaguanine synthase (queuosine biosynthesis) (COG0603; EC 6.3.4.20): THEAM_RS08245 (WP_013538373.1, 235 aa)
- QueD, 6-pyruvoyl-tetrahydropterin synthase (COG0720; EC 4.1.2.50): THEAM_RS05935 (WP_013537933.1, 216 aa)
- QueE, 7-carboxy-7-deazaguanine synthase NrdG/QueE (COG0602; EC:4.3.99.3): THEAM_RS02880 (WP_013537324.1, 219 aa)
- QueFC, NADPH-dependent 7-cyano-7-deazaguanine reductase QueF, C-terminal domain (COG0780; EC 1.7.1.13): THEAM_RS01510 (WP_013537055.1, 164 aa)
- QueG, Epoxyqueuosine reductase QueG (queuosine biosynthesis) (COG1600; EC 1.17.99.6): THEAM_RS08730 (WP_013538455.1, 184 aa)
- Gcd14, tRNA A58 N-methylase Trm61 (COG2519; EC 2.1.1.220): THEAM_RS05565 (WP_013537861.1, 266 aa)
- SelU, tRNA 2-selenouridine synthase SelU, contains rhodanese domain (COG2603; EC 2.5.1.-): THEAM_RS05285 (WP_013537806.1, 346 aa)
- SpoU, tRNA G18 (ribose-2'-O)-methylase SpoU (COG0566; EC 2.1.1.34): THEAM_RS05205 (WP_013537789.1, 236 aa), THEAM_RS05520 (WP_013537852.1, 239 aa)
- TadA, tRNA(Arg) A34 adenosine deaminase TadA (COG0590; EC 3.5.4.33): THEAM_RS08540 (WP_013538418.1, 148 aa)
- RluF, tRNA(Tyr)-35 pseudouridylate synthase RluF (COG1187): THEAM_RS06015 (WP_013537944.1, 251 aa), THEAM_RS06045 (WP_013537950.1, 238 aa), THEAM_RS08855 (WP_013524896.1, 289 aa)
- Tgt, Queuine/archaeosine tRNA-ribosyltransferase (COG0343; EC 2.4.2.29): THEAM_RS01790 (WP_013537104.1, 366 aa)
- TilS, tRNA(Ile)-lysidine synthase TilS/MesJ or tRNA-C32 2-thiocytidine synthase TtcA (COG0037; EC 6.3.4.19;EC 2.8.1.-): THEAM_RS03245 (WP_013537395.1, 309 aa), THEAM_RS06890 (WP_013538116.1, 443 aa)
- Trl1, tRNA splicing ligase (COG5324): THEAM_RS00870 (WP_013536926.1, 380 aa)
- Trm4, tRNA-C34 or C48 C5-methylase Trm4/Trm9 (COG0144; EC:2.1.1.229;EC 2.1.1.-): THEAM_RS07925 (WP_013538313.1, 445 aa)
- TrmA, tRNA/tmRNA/rRNA uracil-C5-methylase, TrmA/RlmC/RlmD family (COG2265; EC 2.1.1.35;EC 2.1.1.189;EC 2.1.1.190): THEAM_RS00810 (WP_013536917.1, 428 aa)
- TrmFO, Folate-dependent tRNA-U54 methylase TrmFO/GidA (COG1206; EC 2.1.1.74): THEAM_RS01085 (WP_013536970.1, 438 aa)
- CmoM, tRNA-U34 5-carboxymethoxyuridine methylase CmoM (COG2227; EC:2.1.1.-): THEAM_RS02925 (WP_013537334.1, 270 aa)
- TapT, tRNA-U47 aminocarboxypropyltransferase TapT (COG1187; EC:2.5.1.25): THEAM_RS06015 (WP_013537944.1, 251 aa), THEAM_RS06045 (WP_013537950.1, 238 aa), THEAM_RS08855 (WP_013524896.1, 289 aa)
- TrmN6, tRNA1(Val) A37 N6-methylase TrmN6 (COG4123; EC 2.1.1.223): THEAM_RS06625 (WP_013538065.1, 249 aa)
- TrmR, tRNA 5-hydroxyU34 O-methylase TrmR/YrrM (COG4122; EC 2.1.1.-): THEAM_RS04035 (WP_013537551.1, 223 aa)
- Trm10, tRNA (A,G)9-N-methylase TRM10 (COG2419; EC 2.1.1.218): THEAM_RS02220 (WP_013537188.1, 362 aa)
- Trm14, tRNA-G6 N2-methylase Trm14 (COG0116; EC 2.1.1.256): THEAM_RS01235 (WP_013537000.1, 364 aa)
- TruA, tRNA-U38,U39,U40 pseudouridine synthase TruA (COG0101; EC 5.4.99.12): THEAM_RS03280 (WP_013537402.1, 254 aa)
- TruB, tRNA-U55 pseudouridine synthase TruB (COG0130; EC 5.4.99.25): THEAM_RS04565 (WP_013537658.1, 283 aa)
- TruD, tRNA(Glu) U13 pseudouridine synthase TruD (COG0585; EC 5.4.99.27): THEAM_RS07615 (WP_013538256.1, 351 aa), THEAM_RS07720 (WP_013538276.1, 293 aa), THEAM_RS07940 (WP_013538316.1, 388 aa)
- Tyw1, Wyosine [tRNA(Phe)-imidazoG37] synthetase (COG0731; EC 4.1.3.44): THEAM_RS03895 (WP_013537521.1, 309 aa)
Not found in this genome: MiaE (COG4445), TcdA (COG1179), Bud32 (COG3642), Pcc1 (COG2892), Trm11 (COG1041), TrmB (COG0220), CCA1 (COG1746), Cgi121 (COG1617), Pus10 (COG1258), SEN2 (COG1676), Tan1 (COG1818), Thg1 (COG4021), TiaS (COG1571), TmcA (COG1444), TmcAL (COG1323), Trm5 (COG2520), Trm7 (COG0293), TrmJ (COG0565), Dcm (COG0270), CmoB (COG0500), TrmK (COG2384), TrmL (COG0219), TrmO (COG1720), TrmY (COG1901), Trm1 (COG1867), Tyw3 (COG1590),  (COG2117)
